tRNA modification in Lignipirellula cremea Pla85 3 4

Genome GCF_007751035.1 (Planctomycetota); 36 of 67 orthologous groups present.

- DusA, tRNA-dihydrouridine synthase (COG0042; EC 1.3.1.91): Pla8534_RS18275 (WP_145054555.1, 364 aa), Pla8534_RS29425 (WP_145057022.1, 358 aa)
  (1) 5,6-dihydrouridine(20) in tRNA + NADP(+) = uridine(20) in tRNA + NADPH + H(+). (2) 5,6-dihydrouridine(20) in tRNA + NAD(+) = uridine(20) in tRNA + NADH + H(+)
- MiaA, tRNA A37 N6-isopentenylltransferase MiaA (COG0324; EC 2.5.1.75): Pla8534_RS06515 (WP_145050431.1, 320 aa)
  adenosine(37) in tRNA + dimethylallyl diphosphate = N(6)-dimethylallyladenosine(37) in tRNA + diphosphate
- MiaB, tRNA A37 methylthiotransferase MiaB (COG0621; EC 2.8.4.3): Pla8534_RS07165 (WP_145050745.1, 475 aa), Pla8534_RS22255 (WP_145055282.1, 422 aa), Pla8534_RS27115 (WP_145056386.1, 481 aa)
  N(6)-dimethylallyladenosine(37) in tRNA + (sulfur carrier)-SH + AH2 + 2 S-adenosyl-L-methionine = 2-methylsulfanyl-N(6)-dimethylallyladenosine(37) in tRNA + (sulfur carrier)-H + 5'-deoxyadenosine + L-methionine + A + S-adenosyl-L-homocysteine + 2 H(+)
- MiaE, tRNA isopentenyl-2-thiomethyl-A37 hydroxylase MiaE (COG4445): Pla8534_RS04405 (WP_145049636.1, 191 aa)
- TsaB, tRNA A37 threonylcarbamoyladenosine modification protein TsaB (COG1214): Pla8534_RS22525 (WP_145055334.1, 224 aa)
- TsaC, tRNA A37 threonylcarbamoyladenosine synthetase subunit TsaC/SUA5/YrdC (COG0009; EC 2.7.7.87): Pla8534_RS09635 (WP_145052084.1, 381 aa)
  L-threonine + hydrogencarbonate + ATP = L-threonylcarbamoyladenylate + diphosphate + H2O
- TsaD, tRNA A37 threonylcarbamoyltransferase TsaD (COG0533; EC 2.3.1.234): Pla8534_RS17710 (WP_145059586.1, 351 aa)
  L-threonylcarbamoyladenylate + adenosine(37) in tRNA = N(6)-L-threonylcarbamoyladenosine(37) in tRNA + AMP + H(+)
- TsaE, tRNA A37 threonylcarbamoyladenosine biosynthesis protein TsaE (COG0802): Pla8534_RS19405 (WP_145054767.1, 162 aa)
- Trm11, tRNA G10 N-methylase Trm11 (COG1041; EC 2.1.1.214): Pla8534_RS05365 (WP_145049997.1, 259 aa)
  guanosine(10) in tRNA + S-adenosyl-L-methionine = N(2)-methylguanosine(10) in tRNA + S-adenosyl-L-homocysteine + H(+)
- TrmB, tRNA G46 N7-methylase TrmB (COG0220; EC 2.1.1.33): Pla8534_RS32460 (WP_145058116.1, 213 aa)
  guanosine(46) in tRNA + S-adenosyl-L-methionine = N(7)-methylguanosine(46) in tRNA + S-adenosyl-L-homocysteine
- TrmD, tRNA G37 N-methylase TrmD (COG0336; EC 2.1.1.228): Pla8534_RS28805 (WP_145056774.1, 256 aa)
  guanosine(37) in tRNA + S-adenosyl-L-methionine = N(1)-methylguanosine(37) in tRNA + S-adenosyl-L-homocysteine + H(+)
- MnmA, tRNA U34 2-thiouridine synthase MnmA/TrmU, contains the PP-loop ATPase domain (COG0482; EC 2.8.1.13): Pla8534_RS16715 (WP_197443349.1, 343 aa), Pla8534_RS26345 (WP_145056239.1, 371 aa)
  S-sulfanyl-L-cysteinyl-[protein] + uridine(34) in tRNA + AH2 + ATP = 2-thiouridine(34) in tRNA + L-cysteinyl-[protein] + A + AMP + diphosphate + H(+)
- MnmE, tRNA U34 5-carboxymethylaminomethyl modifying GTPase MnmE/TrmE (COG0486): Pla8534_RS06285 (WP_197443040.1, 462 aa), Pla8534_RS26500 (WP_145056268.1, 405 aa), Pla8534_RS26945 (WP_145056354.1, 515 aa)
- MnmG, tRNA U34 5-carboxymethylaminomethyl modifying enzyme MnmG/GidA (COG0445): Pla8534_RS18295 (WP_145054559.1, 613 aa)
- PcnB, tRNA nucleotidyltransferase/poly(A) polymerase (COG0617; EC 2.7.7.72): Pla8534_RS10220 (WP_197443155.1, 432 aa)
  a tRNA precursor + 2 CTP + ATP = a tRNA with a 3' CCA end + 3 diphosphate
- QueA, S-adenosylmethionine:tRNA-ribosyltransferase-isomerase (queuine synthetase) (COG0809; EC 2.4.99.17): Pla8534_RS28345 (WP_145056613.1, 348 aa)
  7-aminomethyl-7-carbaguanosine(34) in tRNA + S-adenosyl-L-methionine = epoxyqueuosine(34) in tRNA + adenine + L-methionine + 2 H(+)
- QueC, 7-cyano-7-deazaguanine synthase (queuosine biosynthesis) (COG0603; EC 6.3.4.20): Pla8534_RS06500 (WP_145050425.1, 227 aa), Pla8534_RS18220 (WP_197442347.1, 239 aa)
  7-carboxy-7-carbaguanine + NH4(+) + 2 ATP = 7-cyano-7-carbaguanine + 2 AMP + 2 diphosphate + 2 H(+)
- QueD, 6-pyruvoyl-tetrahydropterin synthase (COG0720; EC 4.1.2.50): Pla8534_RS14050 (WP_145053806.1, 168 aa), Pla8534_RS18225 (WP_145054546.1, 133 aa)
  7,8-dihydroneopterin 3'-triphosphate + H2O = 6-carboxy-5,6,7,8-tetrahydropterin + triphosphate + acetaldehyde + 2 H(+)
- QueE, 7-carboxy-7-deazaguanine synthase NrdG/QueE (COG0602; EC:4.3.99.3): Pla8534_RS13280 (WP_197443245.1, 262 aa), Pla8534_RS29265 (WP_145056960.1, 211 aa)
  6-carboxy-5,6,7,8-tetrahydropterin + H(+) = 7-carboxy-7-carbaguanine + NH4(+)
- QueFC, NADPH-dependent 7-cyano-7-deazaguanine reductase QueF, C-terminal domain (COG0780; EC 1.7.1.13): Pla8534_RS18800 (WP_145054651.1, 118 aa)
  7-aminomethyl-7-carbaguanine + 2 NADP(+) = 7-cyano-7-carbaguanine + 2 NADPH + 3 H(+)
- QueG, Epoxyqueuosine reductase QueG (queuosine biosynthesis) (COG1600; EC 1.17.99.6): Pla8534_RS06800 (WP_145050557.1, 374 aa)
  epoxyqueuosine(34) in tRNA + AH2 = queuosine(34) in tRNA + A + H2O
- SpoU, tRNA G18 (ribose-2'-O)-methylase SpoU (COG0566; EC 2.1.1.34): Pla8534_RS06790 (WP_197443051.1, 266 aa), Pla8534_RS17760 (WP_145054466.1, 166 aa), Pla8534_RS19845 (WP_145054845.1, 263 aa)
  guanosine(18) in tRNA + S-adenosyl-L-methionine = 2'-O-methylguanosine(18) in tRNA + S-adenosyl-L-homocysteine + H(+)
- TadA, tRNA(Arg) A34 adenosine deaminase TadA (COG0590; EC 3.5.4.33): Pla8534_RS15560 (WP_145054081.1, 149 aa), Pla8534_RS20350 (WP_145059667.1, 160 aa), Pla8534_RS35455 (WP_145059149.1, 155 aa)
  adenosine(34) in tRNA + H2O + H(+) = inosine(34) in tRNA + NH4(+)
- RluF, tRNA(Tyr)-35 pseudouridylate synthase RluF (COG1187): Pla8534_RS27070 (WP_145056378.1, 419 aa)
- Tgt, Queuine/archaeosine tRNA-ribosyltransferase (COG0343; EC 2.4.2.29): Pla8534_RS13940 (WP_145053785.1, 373 aa)
  7-aminomethyl-7-carbaguanine + guanosine(34) in tRNA = 7-aminomethyl-7-carbaguanosine(34) in tRNA + guanine
- TilS, tRNA(Ile)-lysidine synthase TilS/MesJ or tRNA-C32 2-thiocytidine synthase TtcA (COG0037; EC 6.3.4.19;EC 2.8.1.-): Pla8534_RS20440 (WP_145054944.1, 344 aa)
  cytidine(34) in tRNA(Ile2) + L-lysine + ATP = lysidine(34) in tRNA(Ile2) + AMP + diphosphate + H(+)
- Trm4, tRNA-C34 or C48 C5-methylase Trm4/Trm9 (COG0144; EC:2.1.1.229;EC 2.1.1.-): Pla8534_RS25505 (WP_145056086.1, 319 aa)
  5-(carboxymethyl)uridine(34) in tRNA + S-adenosyl-L-methionine = 5-(2-methoxy-2-oxoethyl)uridine(34) in tRNA + S-adenosyl-L-homocysteine
- Dcm, tRNA-C38 C5-methylase DNMT2/TRDMT1 (COG0270; EC 2.1.1.204): Pla8534_RS01400 (WP_145048566.1, 510 aa), Pla8534_RS28695 (WP_197442667.1, 395 aa)
  cytidine(38) in tRNA + S-adenosyl-L-methionine = 5-methylcytidine(38) in tRNA + S-adenosyl-L-homocysteine + H(+)
- CmoM, tRNA-U34 5-carboxymethoxyuridine methylase CmoM (COG2227; EC:2.1.1.-): Pla8534_RS01545 (WP_145048624.1, 1292 aa), Pla8534_RS08250 (WP_145051353.1, 241 aa), Pla8534_RS17170 (WP_145054365.1, 269 aa), Pla8534_RS23005 (WP_197442486.1, 253 aa), Pla8534_RS34020 (WP_145058619.1, 228 aa), Pla8534_RS34890 (WP_145058928.1, 266 aa)
- TapT, tRNA-U47 aminocarboxypropyltransferase TapT (COG1187; EC:2.5.1.25): Pla8534_RS27070 (WP_145056378.1, 419 aa)
  a uridine in tRNA + S-adenosyl-L-methionine = a 3-[(3S)-3-amino-3-carboxypropyl]uridine in tRNA + S-methyl-5'-thioadenosine + H(+)
- TrmL, tRNA(Leu) C34 or U34 (ribose-2'-O)-methylase TrmL, contains SPOUT domain (COG0219; EC 2.1.1.207): Pla8534_RS05110 (WP_145049898.1, 154 aa)
  (1) cytidine(34) in tRNA + S-adenosyl-L-methionine = 2'-O-methylcytidine(34) in tRNA + S-adenosyl-L-homocysteine + H(+). (2) 5-carboxymethylaminomethyluridine(34) in tRNA(Leu) + S-adenosyl-L-methionine = 5-carboxymethylaminomethyl-2'-O-methyluridine(34) in tRNA(Leu) + S-adenosyl-L-homocysteine + H(+)
- TrmN6, tRNA1(Val) A37 N6-methylase TrmN6 (COG4123; EC 2.1.1.223): Pla8534_RS05940 (WP_145050214.1, 235 aa)
  adenosine(37) in tRNA1(Val) + S-adenosyl-L-methionine = N(6)-methyladenosine(37) in tRNA1(Val) + S-adenosyl-L-homocysteine + H(+)
- TruA, tRNA-U38,U39,U40 pseudouridine synthase TruA (COG0101; EC 5.4.99.12): Pla8534_RS29240 (WP_145056949.1, 248 aa)
  uridine(38/39/40) in tRNA = pseudouridine(38/39/40) in tRNA
- TruB, tRNA-U55 pseudouridine synthase TruB (COG0130; EC 5.4.99.25): Pla8534_RS25625 (WP_145056108.1, 291 aa)
  uridine(55) in tRNA = pseudouridine(55) in tRNA
- TruD, tRNA(Glu) U13 pseudouridine synthase TruD (COG0585; EC 5.4.99.27): Pla8534_RS30775 (WP_197442707.1, 348 aa)
  uridine(13) in tRNA = pseudouridine(13) in tRNA
- Tyw1, Wyosine [tRNA(Phe)-imidazoG37] synthetase (COG0731; EC 4.1.3.44): Pla8534_RS30305 (WP_145057350.1, 286 aa)
  N(1)-methylguanosine(37) in tRNA(Phe) + pyruvate + S-adenosyl-L-methionine = 4-demethylwyosine(37) in tRNA(Phe) + 5'-deoxyadenosine + L-methionine + CO2 + H2O
Not found in this genome: TcdA (COG1179), Bud32 (COG3642), Pcc1 (COG2892), MnmC (COG4121), CCA1 (COG1746), Cgi121 (COG1617), Gcd14 (COG2519), Pus10 (COG1258), SEN2 (COG1676), SelU (COG2603), Tan1 (COG1818), Thg1 (COG4021), TiaS (COG1571), TmcA (COG1444), TmcAL (COG1323), Trl1 (COG5324), Trm5 (COG2520), Trm7 (COG0293), TrmA (COG2265), TrmFO (COG1206), TrmJ (COG0565), CmoB (COG0500), TrmK (COG2384), TrmO (COG1720), TrmR (COG4122), TrmY (COG1901), Trm1 (COG1867), Trm10 (COG2419), Trm14 (COG0116), Tyw3 (COG1590),  (COG2117)
